A KEGG organism pathway
Organism: Nonlabens marinus (Prokaryotes > Bacteria > Bacteroidota > Nonlabens)
Projected from a reference pathway through KEGG orthologs, so not all of it need apply to this organism.
Only part of this genome's gene assignments is listed here.

Reactions:
UDP-alpha-D-galactose <=> UDP-glucose. UDP-glucose <=> UDP-alpha-D-galactose (R00291, EC 5.1.3.2). Catalysed by UDP-glucose 4-epimerase: NMS_1352.
D-Tagatose 6-phosphate <=> D-Tagatose 1,6-bisphosphate. D-Tagatose 6-phosphate + ATP <=> D-Tagatose 1,6-bisphosphate + ADP (R03236, EC 2.7.1.11). Catalysed by 6-phosphofructokinase 1: NMS_2190.
D-Tagatose 6-phosphate <=> D-Tagatose 1,6-bisphosphate. CTP + D-Tagatose 6-phosphate <=> CDP + D-Tagatose 1,6-bisphosphate (R03237, EC 2.7.1.11). Catalysed by 6-phosphofructokinase 1: NMS_2190.
D-Tagatose 6-phosphate <=> D-Tagatose 1,6-bisphosphate. UTP + D-Tagatose 6-phosphate <=> UDP + D-Tagatose 1,6-bisphosphate (R03238, EC 2.7.1.11). Catalysed by 6-phosphofructokinase 1: NMS_2190.
D-Tagatose 6-phosphate <=> D-Tagatose 1,6-bisphosphate. ITP + D-Tagatose 6-phosphate <=> IDP + D-Tagatose 1,6-bisphosphate (R03239, EC 2.7.1.11). Catalysed by 6-phosphofructokinase 1: NMS_2190.
D-Glucose 1-phosphate <=> alpha-D-Glucose 6-phosphate (R00959, EC 5.4.2.2). Catalysed by phosphoglucomutase: NMS_2600.

Name of this pathway: Galactose metabolism - Nonlabens marinus
KEGG pathway nmf00052
Class: Metabolism > Carbohydrate metabolism
